Pathway: Riboflavin metabolism - Janibacter sp. YB324
KEGG pathway jay00740
Organism: Janibacter sp. YB324 (Prokaryotes > Bacteria > Actinomycetota > Janibacter)
Projected from a reference pathway through KEGG orthologs, so not all of it need apply to this organism.
Only part of this genome's gene assignments is listed here.
Class: Metabolism > Metabolism of cofactors and vitamins

Riboflavin biosynthesis, plants and bacteria, GTP => riboflavin/FMN/FAD (module M00125, partly present):
Step 1: GTP => 2,5-Diamino-6-(5-phospho-D-ribosylamino)pyrimidin-4(3H)-one. GTP + 4 H2O <=> Formate + 2,5-Diamino-6-(5-phospho-D-ribosylamino)pyrimidin-4(3H)-one + 2 Orthophosphate (R00425, EC 3.5.4.25). Catalysed by 3,4-dihydroxy 2-butanone 4-phosphate synthase / GTP cyclohydrolase II: H7A72_12075.
Step 2: 2,5-Diamino-6-(5-phospho-D-ribosylamino)pyrimidin-4(3H)-one => 5-Amino-6-(5'-phosphoribosylamino)uracil. 2,5-Diamino-6-(5-phospho-D-ribosylamino)pyrimidin-4(3H)-one + H2O <=> 5-Amino-6-(5'-phosphoribosylamino)uracil + Ammonia (R03459, EC 3.5.4.26). Catalysed by diaminohydroxyphosphoribosylaminopyrimidine deaminase / 5-amino-6-(5-phosphoribosylamino)uracil reductase: ribD (H7A72_12085).
Step 3: 5-Amino-6-(5'-phosphoribosylamino)uracil => 5-Amino-6-(5'-phospho-D-ribitylamino)uracil. 5-Amino-6-(5'-phospho-D-ribitylamino)uracil + NADP+ <=> 5-Amino-6-(5'-phosphoribosylamino)uracil + NADPH + H+ (R03458, EC 1.1.1.193). Catalysed by diaminohydroxyphosphoribosylaminopyrimidine deaminase / 5-amino-6-(5-phosphoribosylamino)uracil reductase: ribD.
Step 4: 5-Amino-6-(5'-phospho-D-ribitylamino)uracil => 5-Amino-6-(1-D-ribitylamino)uracil. Reaction R07280.
Step 5: New starting compound: D-Ribulose 5-phosphate => L-3,4-Dihydroxybutan-2-one 4-phosphate. D-Ribulose 5-phosphate <=> L-3,4-Dihydroxybutan-2-one 4-phosphate + Formate (R07281, EC 4.1.99.12). Catalysed by 3,4-dihydroxy 2-butanone 4-phosphate synthase / GTP cyclohydrolase II: H7A72_12075.
Step 6: 5-Amino-6-(1-D-ribitylamino)uracil + L-3,4-Dihydroxybutan-2-one 4-phosphate => 6,7-Dimethyl-8-(D-ribityl)lumazine. 5-Amino-6-(1-D-ribitylamino)uracil + L-3,4-Dihydroxybutan-2-one 4-phosphate <=> 6,7-Dimethyl-8-(D-ribityl)lumazine + 2 H2O + Orthophosphate (R04457, EC 2.5.1.78). Catalysed by 6,7-dimethyl-8-ribityllumazine synthase: H7A72_12070.
Step 7: 6,7-Dimethyl-8-(D-ribityl)lumazine => Riboflavin. 2 6,7-Dimethyl-8-(D-ribityl)lumazine <=> Riboflavin + 5-Amino-6-(1-D-ribitylamino)uracil (R00066, EC 2.5.1.9). Catalysed by riboflavin synthase: H7A72_12080.
Step 8: Riboflavin => FMN. ATP + Riboflavin <=> ADP + FMN (R00549, EC 2.7.1.26). Catalysed by riboflavin kinase / FMN adenylyltransferase: H7A72_05415.
Step 9: FMN => FAD. ATP + FMN <=> Diphosphate + FAD (R00161, EC 2.7.7.2). Catalysed by riboflavin kinase / FMN adenylyltransferase: H7A72_05415.

Further reactions:
* FMN => Reduced FMN. Reduced FMN + NADP+ <=> FMN + NADPH + H+ (R05706, EC 1.5.1.38). Catalysed by FMN reductase: H7A72_00585.
* Prenol => Dimethylallyl phosphate. Prenol + ATP <=> Dimethylallyl phosphate + ADP (R12897, EC 2.7.1.-). Catalysed by hydroxyethylthiazole kinase: H7A72_03280.
